Pathway: Biosynthesis of various siderophores - Streptomyces subrutilus
KEGG pathway ssub00975
Organism: Streptomyces subrutilus (Prokaryotes > Bacteria > Actinomycetota > Streptomyces)
The steps and any description are KEGG's general ones. This genome's genes are matched to them by orthology.
Class: Metabolism > Biosynthesis of other secondary metabolites

Reactions:
  Links L-Aspartate 4-semialdehyde and L-2,4-Diaminobutanoate. L-Glutamate + L-Aspartate 4-semialdehyde <=> 2-Oxoglutarate + L-2,4-Diaminobutanoate (R06977, EC 2.6.1.76). Catalysed by diaminobutyrate-2-oxoglutarate transaminase: CP968_09030, ectB (CP968_31750).
  Links L-2,4-Diaminobutanoate and 1,3-Diaminopropane. L-2,4-Diaminobutanoate <=> 1,3-Diaminopropane + CO2 (R07650, EC 4.1.1.86). Catalysed by L-2,4-diaminobutyrate decarboxylase: CP968_02830, CP968_24730.
  Cadaverine + FADH2 + Oxygen <=> N-Hydroxycadaverine + FAD + H2O (R13598, EC 1.14.13.-). Catalysed by putrescine/cadaverine/1,3-diaminopropane N-hydroxylase: CP968_24735.
